Organism: Plesiomonas shigelloides 302-73
Category: Metabolite Pathway / Metabolic
Propagated by homology from SMP0001037

## Reactions among these elements
1. Tetradecanoyl-CoA  + Hydrogen Ion + an oxidized electron-transfer flavoprotein  => Reduced electron-transfer flavoprotein + (2E)-Tetradecenoyl-CoA

## Proteins
Long-chain-fatty-acid--CoA ligase; 3-ketoacyl-CoA thiolase; Acetyl-CoA acetyltransferase; Fatty acid oxidation complex subunit alpha

## Genes in the diagram
PLESHI_15574, PLESHI_12825, fadA, PLESHI_12330, fadB, fadJ

## Compounds and other labels in the diagram
(2E)-Tetradecenoyl-CoA; 3-Hydroxytetradecanoyl-CoA; 3-Oxotetradecanoyl-CoA; Acetyl-CoA; Adenosine monophosphate; Adenosine triphosphate; an oxidized electron-transfer flavoprotein ; Coenzyme A; Fatty acid; Hydrogen Ion; Lauroyl-CoA; Myristic acid; NAD; NADH; Reduced electron-transfer flavoprotein; Tetradecanoyl-CoA ; Water

## Summary
Fatty acid oxidation is also known as beta-oxidation. Fatty acids are an important energy source because they are anhydrous and can be reduced. Fatty acids are good sources of energy as they yield more energy than carbohydrates. The fatty acid oxidation pathway degrades fatty acids into acetyl-CoA under anaerobic and aerobic conditions. Enzymes of this pathway can process short and long chain fatty acids. The first step in the pathway is the conversion of acyl-CoA to enoyl-CoA. The pathway continues in a cycle, each turn removing two carbon atoms from the input acyl-CoA to produce acetyl-CoA. Each turn also produces NADH.

Pathway: Fatty Acid Oxidation (Myristate) (SMP0374783)